EMBL GEMs Rhizobium rubi NBRC 13261: Methionine Metabolism
Organism: Rhizobium rubi NBRC 13261
16 reactions and 14 genes.
The model file names no subsystems; reactions are grouped by the subsystem or pathway that their identifiers have in BiGG, VMH, KEGG or MetaCyc, so a group may be only a fragment of its pathway.

- Acetyl-CoA + L-Homoserine <-> Coenzyme A + O Acetyl L homoserine in the cytosol. Homoserine O trans acetylase (EC 2.3.1.31), encoded by WP_045230718.1 or WP_045230902.1.
- Hydrogen sulfide + O Acetyl L homoserine -> Acetate + H+ + L-Homocysteine in the cytosol. O acetylhomoserine  thiol  lyase (EC 2.5.1.49), encoded by WP_045230718.1.
- S-Adenosyl-L-homocysteine + H2O <-> Adenosine + L-Homocysteine in the cytosol. Adenosylhomocysteinase (EC 3.3.1.1), encoded by WP_045231063.1 or WP_081880156.1.
- S-Adenosyl-L-methionine + L-Homocysteine -> S-Adenosyl-L-homocysteine + H+ + L-Methionine in the cytosol. Homocysteine S-methyltransferase (EC 2.1.1.10), encoded by WP_045231117.1.
- S-Adenosyl-L-homocysteine + H2O -> Adenine + S-Ribosyl-L-homocysteine in the cytosol. S-adenosylhomocysteine nucleosidase (EC 3.2.2.9), encoded by WP_045230017.1.
- ATP + H2O + L-Methionine -> S-Adenosyl-L-methionine + Phosphate + Diphosphate in the cytosol. Methionine adenosyltransferase (EC 2.5.1.6), encoded by WP_045230123.1.
- Hydrogen peroxide + L-Methionine -> H2O + L-Methionine Sulfoxide in the cytosol. Methionine oxidation (spontaneous), spontaneous (no gene).
- L-Methionine Sulfoxide + Reduced thioredoxin -> H2O + L-Methionine + Oxidized thioredoxin in the cytosol. L-methionine-S-oxide reductase (EC 1.8.4.14), encoded by (WP_045229506.1 and WP_045230248.1) or (WP_045230248.1 and WP_045231059.1).
- Hydrogen peroxide + L-Methionine -> H2O + L-methionine-R-sulfoxide in the cytosol. Methionine oxidation 2 (spontaneous), spontaneous (no gene).
- L-methionine-R-sulfoxide + Reduced thioredoxin -> H2O + L-Methionine + Oxidized thioredoxin in the cytosol. L-methionine-R-sulfoxide reductase (EC 1.8.4.14), encoded by WP_045231223.1 or (WP_045229506.1 and WP_045231223.1) or (WP_045231059.1 and WP_045231223.1).
- 5-Methyltetrahydrofolate + L-Homocysteine -> H+ + L-Methionine + 5,6,7,8-Tetrahydrofolate in the cytosol. Methionine synthase (EC 2.1.1.13), encoded by WP_045228732.1.
- 5-Methyltetrahydrofolate + L-Homocysteine -> L-Methionine + 5,6,7,8-Tetrahydrofolate in the cytosol. METS (EC 2.1.1.13), encoded by WP_045228732.1.
- L-Homoserine + Succinyl-CoA -> Coenzyme A + O-Succinyl-L-homoserine in the cytosol. Homoserine O-succinyltransferase (EC 2.3.1.46), encoded by WP_045230902.1.
- L-Cysteine + O-Succinyl-L-homoserine -> L-Cystathionine + H+ + Succinate in the cytosol. O-succinylhomoserine lyase (L-cysteine) (EC 2.5.1.48), encoded by WP_045230718.1.
- L-Cystathionine + H2O -> L-Homocysteine + Ammonium + Pyruvate in the cytosol. Cystathionine b-lyase (EC 4.4.1.8), encoded by WP_045230599.1 or WP_045230718.1 or WP_045232093.1.
- Hydrogen sulfide + O-Succinyl-L-homoserine -> H+ + L-Homocysteine + Succinate in the cytosol. O-succinylhomoserine lyase (H2S) (EC 2.5.1.48), encoded by WP_045230718.1.

Genes: WP_045231063.1, WP_081880156.1, WP_045230017.1, WP_045230718.1, WP_045230599.1, WP_045232093.1, WP_045231117.1, WP_045230902.1, WP_045230123.1, WP_045228732.1, WP_045229506.1, WP_045230248.1, WP_045231059.1, WP_045231223.1